Organism: Candidatus Erwinia haradaeae. Proteins placed by automatic annotation (unreviewed entries).

Sub-pathway: D-ribose 5-phosphate from D-ribulose 5-phosphate (non-oxidative stage)
Step 1 of 1: ribose-5-phosphate isomerase (EC 5.3.1.6). Genes: rpiA (ERCIPSTX3056_013, A0A451DIQ2)
  aldehydo-D-ribose 5-phosphate = D-ribulose 5-phosphate [RHEA:14657]

Sub-pathway: D-ribulose 5-phosphate from D-glucose 6-phosphate (oxidative stage)
Step 3 of 3: phosphogluconate dehydrogenase (NADP(+)-dependent, decarboxylating) (EC 1.1.1.44). Genes: gnd (ERCIPSTX3056_147, A0A451DJ52)
  6-phospho-D-gluconate + NADP(+) = D-ribulose 5-phosphate + CO2 + NADPH [RHEA:10116]

Pathway: pentose phosphate pathway (carbohydrate degradation) in Candidatus Erwinia haradaeae.
